One subsystem of Gut microbiome atlas model msp_0829, a genome-scale metabolic model of Lachnoclostridium sp. UBA2905 (metagenomic species pangenome msp_0829): 6 reactions.
The model file names no subsystems; reactions are grouped by the subsystem or pathway that their identifiers have in BiGG, VMH, KEGG or MetaCyc, so a group may be only a fragment of its pathway.

1. 4-Hydroxy-2-oxoglutarate glyoxylate-lyase, EC 4.1.3.16, 4.1.1.3, 4.1.2.14
   4-Hydroxy-2-oxoglutarate -> Pyruvate + Glyoxalate  (cytosol)

2. Glycolate:NAD+ oxidoreductase, EC 1.1.1.26, 1.1.1.29
   NADH + Glyoxalate + H+ -> NAD + Glycolate  (cytosol)

3. (S)-2-Hydroxy-acid:oxygen 2-oxidoreductase, EC 1.1.3.15
   O2 + Glycolate -> H2O2 + Glyoxalate  (cytosol)

4. glycolaldehyde:NAD+ oxidoreductase, EC 1.2.1.21
   H2O + NAD + Glycolaldehyde -> NADH + 2 H+ + Glycolate  (cytosol)

5. 2-Phosphoglycolate phosphohydrolase, EC 3.1.3.18
   H2O + 2-Phosphoglycolate -> Phosphate + H+ + Glycolate  (cytosol)

6. L-Glutamate:ferredoxin oxidoreductase (transaminating), EC 1.4.7.1
   2-Oxoglutarate + L-Glutamine + 2 H+ + 2 Reducedferredoxin -> 2 L-Glutamate + 2 Oxidizedferredoxin  (cytosol)

Subsystem: Glyoxylate and dicarboxylate metabolism